Clusters of the STRING functional association network
Organism: Triticum urartu

Mixed, incl. Putative E3 ubiquitin-protein ligase RING1a/b, and Histone-lysine N-methyltransferase SUVR4/SUVR1/SUVR2: TRIUR3_31253, TRIUR3_35407, TRIUR3_28708, TRIUR3_17107, TRIUR3_13930
Mixed, incl. Histone-lysine N-methyltransferase SUVR4/SUVR1/SUVR2, and SAD/SRA domain: TRIUR3_02698, TRIUR3_28501, TRIUR3_31490, TRIUR3_10847, TRIUR3_33604
